S-adenosyl-L-methionine biosynthesis in Thermus parvatiensis

Class: Amino-acid biosynthesis. Proteins placed by automatic annotation (unreviewed entries).

Sub-pathway: S-adenosyl-L-methionine from L-methionine
Step 1 of 1: methionine adenosyltransferase (EC 2.5.1.6). Genes: metK (RLTM_09134, H7GHS2), metK (AV541_02545, A0A120HT31)
  L-methionine + ATP + H2O = S-adenosyl-L-methionine + phosphate + diphosphate [RHEA:21080]
